L-homocysteine biosynthesis in Trachymyrmex septentrionalis

Class: Amino-acid biosynthesis. Proteins placed by automatic annotation (unreviewed entries).

Sub-pathway: L-homocysteine from S-adenosyl-L-homocysteine
Step 1 of 1: adenosylhomocysteinase (EC 3.13.2.1). Genes: ALC56_14709 (A0A195ESL2), ALC56_07878 (A0A195FCA8)
  S-adenosyl-L-homocysteine + H2O = L-homocysteine + adenosine [RHEA:21708]
